# Ribosome - Methylophaga pinxianii
KEGG pathway mpin03010
Organism: Methylophaga pinxianii (Prokaryotes > Bacteria > other Gammaproteobacteria > Methylophaga)
Derived from the reference map by orthology, which does not show that the pathway is active here.
Class: Genetic Information Processing > Translation

Genes:
LGT42_003080: 16S ribosomal RNA [K01977]
LGT42_006930: 16S ribosomal RNA [K01977]
LGT42_013585: 16S ribosomal RNA [K01977]
LGT42_006945: 23S ribosomal RNA [K01980]
rrf (LGT42_003100): 5S ribosomal RNA [K01985]
rrf (LGT42_006950): 5S ribosomal RNA [K01985]
rrf (LGT42_013565): 5S ribosomal RNA [K01985]
rpsA (LGT42_011815): 30S ribosomal protein S1 [K02945]
rpsB (LGT42_012770): 30S ribosomal protein S2 [K02967]
rpsC (LGT42_013690): 30S ribosomal protein S3 [K02982]
rpsD (LGT42_013600): 30S ribosomal protein S4 [K02986]
rpsE (LGT42_013635): 30S ribosomal protein S5 [K02988]
rpsF (LGT42_013370): 30S ribosomal protein S6 [K02990]
rpsG (LGT42_013740): 30S ribosomal protein S7 [K02992]
rpsH (LGT42_013650): 30S ribosomal protein S8 [K02994]
rpsI (LGT42_003860): 30S ribosomal protein S9 [K02996]
rpsJ (LGT42_013725): 30S ribosomal protein S10 [K02946]
rpsK (LGT42_013605): 30S ribosomal protein S11 [K02948]
rpsL (LGT42_013745): 30S ribosomal protein S12 [K02950]
rpsM (LGT42_013610): 30S ribosomal protein S13 [K02952]
rpsN (LGT42_013655): 30S ribosomal protein S14 [K02954]
rpsO (LGT42_011950): 30S ribosomal protein S15 [K02956]
rpsP (LGT42_013000): 30S ribosomal protein S16 [K02959]
rpsQ (LGT42_013675): 30S ribosomal protein S17 [K02961]
rpsR (LGT42_013365): 30S ribosomal protein S18 [K02963]
rpsS (LGT42_013700): 30S ribosomal protein S19 [K02965]
rpsT (LGT42_000210): 30S ribosomal protein S20 [K02968]
rpsU (LGT42_001205): 30S ribosomal protein S21 [K02970]
rplA (LGT42_013770): 50S ribosomal protein L1 [K02863]
rplB (LGT42_013705): 50S ribosomal protein L2 [K02886]
rplC (LGT42_013720): 50S ribosomal protein L3 [K02906]
rplD (LGT42_013715): 50S ribosomal protein L4 [K02926]
rplE (LGT42_013660): 50S ribosomal protein L5 [K02931]
rplF (LGT42_013645): 50S ribosomal protein L6 [K02933]
rplJ (LGT42_013765): 50S ribosomal protein L10 [K02864]
rplK (LGT42_013775): 50S ribosomal protein L11 [K02867]
rplL (LGT42_013760): 50S ribosomal protein L7/L12 [K02935]
rplM (LGT42_003865): 50S ribosomal protein L13 [K02871]
rplN (LGT42_013670): 50S ribosomal protein L14 [K02874]
rplO (LGT42_013625): 50S ribosomal protein L15 [K02876]
rplP (LGT42_013685): 50S ribosomal protein L16 [K02878]
rplQ (LGT42_013590): 50S ribosomal protein L17 [K02879]
rplR (LGT42_013640): 50S ribosomal protein L18 [K02881]
rplS (LGT42_012985): 50S ribosomal protein L19 [K02884]
rplT (LGT42_011130): 50S ribosomal protein L20 [K02887]
rplU (LGT42_000230): 50S ribosomal protein L21 [K02888]
rplV (LGT42_013695): 50S ribosomal protein L22 [K02890]
rplW (LGT42_013710): 50S ribosomal protein L23 [K02892]
rplX (LGT42_013665): 50S ribosomal protein L24 [K02895]
LGT42_000545: 50S ribosomal protein L25/general stress protein Ctc [K02897]
rpmA (LGT42_000225): 50S ribosomal protein L27 [K02899]
rpmB (LGT42_005725): 50S ribosomal protein L28 [K02902]
rpmC (LGT42_013680): 50S ribosomal protein L29 [K02904]
rpmD (LGT42_013630): 50S ribosomal protein L30 [K02907]
rpmE (LGT42_002755): 50S ribosomal protein L31 [K02909]
rpmF (LGT42_008545): 50S ribosomal protein L32 [K02911]
rpmG (LGT42_005720): 50S ribosomal protein L33 [K02913]
rpmH (LGT42_002050): 50S ribosomal protein L34 [K02914]
rpmI (LGT42_011135): 50S ribosomal protein L35 [K02916]
rpmJ (LGT42_013615): 50S ribosomal protein L36 [K02919]
